Pentose phosphate pathway - Aulosira laxa
KEGG pathway alax00030
Organism: Aulosira laxa (Prokaryotes > Bacteria > Cyanobacteriota > Aulosira)
The steps and any description are KEGG's general ones. This genome's genes are matched to them by orthology.
Class: Metabolism > Carbohydrate metabolism

## Pentose phosphate pathway (Pentose phosphate cycle) (module M00004, complete in this genome)
1) beta-D-Glucose 6-phosphate => D-Glucono-1,5-lactone 6-phosphate. beta-D-Glucose 6-phosphate + NADP+ <=> D-Glucono-1,5-lactone 6-phosphate + NADPH + H+ (R02736, EC 1.1.1.363, 1.1.1.49). Catalysed by glucose-6-phosphate 1-dehydrogenase: zwf (NIES50_33110), NIES50_50760, NIES50_70660. Alternatively: beta-D-Glucose 6-phosphate + NAD+ <=> D-Glucono-1,5-lactone 6-phosphate + NADH + H+ (R10907, EC 1.1.1.363). Catalysed by glucose-6-phosphate 1-dehydrogenase: zwf, NIES50_50760, NIES50_70660.
2) D-Glucono-1,5-lactone 6-phosphate => 6-Phospho-D-gluconate. D-Glucono-1,5-lactone 6-phosphate + H2O <=> 6-Phospho-D-gluconate (R02035, EC 3.1.1.31). Catalysed by 6-phosphogluconolactonase: NIES50_07760.
3) 6-Phospho-D-gluconate => D-Ribulose 5-phosphate. 6-Phospho-D-gluconate + NADP+ <=> D-Ribulose 5-phosphate + CO2 + NADPH + H+ (R01528, EC 1.1.1.44). Catalysed by 6-phosphogluconate dehydrogenase: NIES50_30790. Alternatively: 6-Phospho-D-gluconate + NAD+ <=> D-Ribulose 5-phosphate + CO2 + NADH + H+ (R10221, EC 1.1.1.343). Catalysed by 6-phosphogluconate dehydrogenase: NIES50_30790.
4) D-Ribulose 5-phosphate <=> D-Xylulose 5-phosphate (R01529, EC 5.1.3.1). Catalysed by ribulose-phosphate 3-epimerase: NIES50_37910.
5) From the product of step 3: D-Ribulose 5-phosphate <=> D-Ribose 5-phosphate. D-Ribose 5-phosphate <=> D-Ribulose 5-phosphate (R01056, EC 5.3.1.6). Catalysed by ribose 5-phosphate isomerase A: NIES50_26830.
6) D-Ribose 5-phosphate + D-Xylulose 5-phosphate <=> Sedoheptulose 7-phosphate + D-Glyceraldehyde 3-phosphate. Sedoheptulose 7-phosphate + D-Glyceraldehyde 3-phosphate <=> D-Ribose 5-phosphate + D-Xylulose 5-phosphate (R01641, EC 2.2.1.1). Catalysed by transketolase: NIES50_04050.
7) Sedoheptulose 7-phosphate + D-Glyceraldehyde 3-phosphate <=> D-Erythrose 4-phosphate + D-Fructose 6-phosphate (R08575, EC 2.2.1.2). Catalysed by transaldolase: NIES50_23030, NIES50_33120, NIES50_56140.
8) D-Erythrose 4-phosphate + D-Xylulose 5-phosphate <=> D-Fructose 6-phosphate + D-Glyceraldehyde 3-phosphate. D-Fructose 6-phosphate + D-Glyceraldehyde 3-phosphate <=> D-Erythrose 4-phosphate + D-Xylulose 5-phosphate (R01067, EC 2.2.1.1). Catalysed by transketolase: NIES50_04050.
9) D-Fructose 6-phosphate <=> alpha-D-Glucose 6-phosphate. alpha-D-Glucose 6-phosphate <=> D-Fructose 6-phosphate (R13199, EC 5.3.1.9). Catalysed by glucose-6-phosphate isomerase: NIES50_33340.
10) alpha-D-Glucose 6-phosphate <=> beta-D-Glucose 6-phosphate (R02739, EC 5.3.1.9). Catalysed by glucose-6-phosphate isomerase: NIES50_33340.

## Formaldehyde assimilation, ribulose monophosphate pathway (module M00345, partly present)
1) D-Ribulose 5-phosphate + Formaldehyde <=> D-arabino-Hex-3-ulose 6-phosphate. Reaction R05338. No gene is listed for this step.
2) D-arabino-Hex-3-ulose 6-phosphate <=> D-Fructose 6-phosphate. Reaction R05339. No gene is listed for this step.
3) D-Fructose 6-phosphate => D-Fructose 1,6-bisphosphate. ATP + D-Fructose 6-phosphate <=> ADP + D-Fructose 1,6-bisphosphate (R00756, EC 2.7.1.11). Catalysed by ATP-dependent phosphofructokinase / diphosphate-dependent phosphofructokinase: NIES50_63480, NIES50_65230.
4) D-Fructose 1,6-bisphosphate <=> D-Glyceraldehyde 3-phosphate. D-Fructose 1,6-bisphosphate <=> Glycerone phosphate + D-Glyceraldehyde 3-phosphate (R01068, EC 4.1.2.13). Catalysed by fructose-bisphosphate aldolase, class II: NIES50_42250; fructose-bisphosphate aldolase, class I: NIES50_66240.

## Further reactions
  2-Dehydro-3-deoxy-6-phospho-D-gluconate <=> D-Glyceraldehyde 3-phosphate + Pyruvate (R05605, EC 4.1.2.14). Catalysed by 2-dehydro-3-deoxyphosphogluconate aldolase / (4S)-4-hydroxy-2-oxoglutarate aldolase: NIES50_59920.
  D-Ribose 5-phosphate <=> 5-Phospho-alpha-D-ribose 1-diphosphate. ATP + D-Ribose 5-phosphate <=> AMP + 5-Phospho-alpha-D-ribose 1-diphosphate (R01049, EC 2.7.6.1). Catalysed by ribose-phosphate pyrophosphokinase: NIES50_10220.
  D-Xylulose 5-phosphate => D-Glyceraldehyde 3-phosphate. D-Xylulose 5-phosphate + Orthophosphate <=> Acetyl phosphate + D-Glyceraldehyde 3-phosphate + H2O (R01621, EC 4.1.2.9). Catalysed by xylulose-5-phosphate/fructose-6-phosphate phosphoketolase: NIES50_22980.
  D-Fructose 6-phosphate <=> D-Fructose 1,6-bisphosphate. Diphosphate + D-Fructose 6-phosphate <=> Orthophosphate + D-Fructose 1,6-bisphosphate (R00764, EC 2.7.1.90). Catalysed by ATP-dependent phosphofructokinase / diphosphate-dependent phosphofructokinase: NIES50_63480, NIES50_65230.
  D-Fructose 1,6-bisphosphate => D-Fructose 6-phosphate. D-Fructose 1,6-bisphosphate + H2O <=> D-Fructose 6-phosphate + Orthophosphate (R00762, EC 3.1.3.11). Catalysed by fructose-1,6-bisphosphatase I: NIES50_33130; fructose-1,6-bisphosphatase II / sedoheptulose-1,7-bisphosphatase: NIES50_33240.
  alpha-D-Glucose 6-phosphate <=> beta-D-Fructose 6-phosphate (R02740, EC 5.3.1.9). Catalysed by glucose-6-phosphate isomerase: NIES50_33340.
  D-Gluconic acid => 6-Phospho-D-gluconate. ATP + D-Gluconic acid <=> ADP + 6-Phospho-D-gluconate (R01737, EC 2.7.1.12). Catalysed by gluconokinase: NIES50_66400.
  D-Ribose <=> D-Ribose 5-phosphate. ATP + D-Ribose <=> ADP + D-Ribose 5-phosphate (R01051, EC 2.7.1.15). Catalysed by ribokinase: NIES50_56040.
  alpha-D-Ribose 1-phosphate <=> D-Ribose 5-phosphate (R01057, EC 5.4.2.2). Catalysed by phosphoglucomutase: NIES50_53360.
  beta-D-Glucose <=> D-Glucono-1,5-lactone. beta-D-Glucose + NAD+ <=> D-Glucono-1,5-lactone + NADH + H+ (R01520, EC 1.1.1.47). Catalysed by glucose 1-dehydrogenase: NIES50_50710, NIES50_53850, NIES50_62890.
  beta-D-Glucose <=> D-Glucono-1,5-lactone. beta-D-Glucose + NADP+ <=> D-Glucono-1,5-lactone + NADPH + H+ (R01521, EC 1.1.1.47). Catalysed by glucose 1-dehydrogenase: NIES50_50710, NIES50_53850, NIES50_62890.
  2-Deoxy-D-ribose 5-phosphate <=> D-Glyceraldehyde 3-phosphate. 2-Deoxy-D-ribose 5-phosphate <=> D-Glyceraldehyde 3-phosphate + Acetaldehyde (R01066, EC 4.1.2.4). Catalysed by deoxyribose-phosphate aldolase: NIES50_03050.
  Deoxyribose <=> 2-Deoxy-D-ribose 5-phosphate. 2-Deoxy-D-ribose 5-phosphate + ADP <=> Deoxyribose + ATP (R02750, EC 2.7.1.15). Catalysed by ribokinase: NIES50_56040.

## Modules complete in this genome
  Pentose phosphate pathway (Pentose phosphate cycle) (M00004)
  PRPP biosynthesis, ribose-5P => PRPP (M00005)
  Pentose phosphate pathway, oxidative phase, glucose-6P => ribulose-5P (M00006)
  Pentose phosphate pathway, non-oxidative phase, fructose-6P => ribose-5P (M00007)
